Organism: Thermincola carboxydiphila JR. Proteins placed by automatic annotation (unreviewed entries).

Sub-pathway: isopentenyl diphosphate from 1-deoxy-D-xylulose 5-phosphate
Step 1 of 6: 1-deoxy-D-xylulose-5-phosphate reductoisomerase (EC 1.1.1.267). Genes: dxr (TherJR_1365, D5XF01)
  2-C-methyl-D-erythritol 4-phosphate + NADP(+) = 1-deoxy-D-xylulose 5-phosphate + NADPH + H(+) [RHEA:13717]
Step 2 of 6: 2-C-methyl-D-erythritol 4-phosphate cytidylyltransferase (EC 2.7.7.60). Genes: ispD (TherJR_0253, D5X9R9)
  2-C-methyl-D-erythritol 4-phosphate + CTP + H(+) = 4-CDP-2-C-methyl-D-erythritol + diphosphate [RHEA:13429]
Step 3 of 6: 4-(cytidine 5'-diphospho)-2-C-methyl-D-erythritol kinase (EC 2.7.1.148). Genes: ispE (TherJR_0127, D5X920)
  4-CDP-2-C-methyl-D-erythritol + ATP = 4-CDP-2-C-methyl-D-erythritol 2-phosphate + ADP + H(+) [RHEA:18437]
Step 4 of 6: 2-C-methyl-D-erythritol 2,4-cyclodiphosphate synthase (EC 4.6.1.12). Genes: ispF (TherJR_0254, D5X9S0)
  4-CDP-2-C-methyl-D-erythritol 2-phosphate = 2-C-methyl-D-erythritol 2,4-cyclic diphosphate + CMP [RHEA:23864]
Step 5 of 6: (E)-4-hydroxy-3-methylbut-2-enyl-diphosphate synthase (flavodoxin) (EC 1.17.7.3). Genes: ispG (TherJR_1367, D5XF03)
  (2E)-4-hydroxy-3-methylbut-2-enyl diphosphate + oxidized [flavodoxin] + H2O + 2 H(+) = 2-C-methyl-D-erythritol 2,4-cyclic diphosphate + reduced [flavodoxin] [RHEA:43604]
Step 6 of 6: 4-hydroxy-3-methylbut-2-enyl diphosphate reductase (EC 1.17.7.4). Genes: ispH (TherJR_1590, D5XFM1)
  dimethylallyl diphosphate + 2 oxidized [2Fe-2S]-[ferredoxin] + H2O = (2E)-4-hydroxy-3-methylbut-2-enyl diphosphate + 2 reduced [2Fe-2S]-[ferredoxin] + 2 H(+) [RHEA:24825]
  isopentenyl diphosphate + 2 oxidized [2Fe-2S]-[ferredoxin] + H2O = (2E)-4-hydroxy-3-methylbut-2-enyl diphosphate + 2 reduced [2Fe-2S]-[ferredoxin] + 2 H(+) [RHEA:24488]

Pathway: isopentenyl diphosphate biosynthesis via DXP pathway (isoprenoid biosynthesis) in Thermincola carboxydiphila JR.
